4-amino-4-deoxy-beta-L-arabinose-lipid A biosynthesis in Photorhabdus luminescens

Class: Lipopolysaccharide metabolism. Proteins placed by automatic annotation (unreviewed entries).

Other members. Genes: arnT (SAMN02982990_01000, A0A1G5Q5C1)
